MapMan bin: Cell cycle organisation > mitosis and meiosis > chromosome segregation > kinetochore proteins > NDC80 outer kinetochore complex > component SPC25
Species: Brassica rapa
Database: MapMan bin assignment (PLAZA 5.0)
Identifier: 13.3.2.3.2.3
Parent bin: Cell cycle organisation > mitosis and meiosis > chromosome segregation > kinetochore proteins > NDC80 outer kinetochore complex

Genes assigned to this bin (2):
- BraA06t25026Z
- BraA06t25690Z
